A KEGG organism pathway
Organism: Myxococcus xanthus (Prokaryotes > Bacteria > Myxococcota > Myxococcus)
Derived from the reference map by orthology, which does not show that the pathway is active here.

Interactions and regulation (reference wiring, genes placed by orthology):
* Key: -> activation, -| inhibition, => induced expression, =| repressed expression, --- binding, -+- dissociation, ..> indirect effect, -/- lost interaction, ... state change.
* Orthophosphate is linked to phoR1/MXAN_5990 [phoR] (relation type not given)
* phoR1/MXAN_5990 [phoR] -> phoB/phoP1; dotR (phosphorylation)
* dotR => MXAN_1389 [phoD]
* MXAN_0311 [narL] => MXAN_5559 [narI]
* Copper is linked to MXAN_5704 [cusS] (relation type not given)
* Potassium cation -> MXAN_0167 [kdpD]
* MXAN_0706 [vicK]/MXAN_0643 [vicK] -> MXAN_5505 [vicR] (phosphorylation)
* Zinc cation/Lead is linked to frgB group (frgB, mrpA, MXAN_4197 [zraS], MXAN_3812 [zraS], MXAN_4244 [zraS], MXAN_4262 [zraS], MXAN_0459 [zraS], MXAN_1077 [zraS], MXAN_6015 [zraS], MXAN_3343 [zraS]) (relation type not given)
* frgB group -> nla19 group (nla19, sasR, nla6, MXAN_2516 [zraR], MXAN_4580 [zraR], MXAN_3811 [zraR], MXAN_4261 [zraR], MXAN_5879 [zraR]) (phosphorylation)
* Nitrogen is linked to MXAN_1190 [ntrY] (relation type not given)
* MXAN_1190 [ntrY] -> MXAN_1189 [ntrX] (phosphorylation)
* MXAN_1189 [ntrX] => MXAN_3952 [nifA]
* MXAN_6426 [glnG]/MXAN_3692 [glnG]/MXAN_5048 [glnG] => glnA/MXAN_5630 [glnA]
* frgC group (frgC, mrpB, actB, nla28, MXAN_5777 [atoC], MXAN_3555 [atoC], MXAN_4196 [atoC], MXAN_0907 [atoC], MXAN_0937 [atoC], MXAN_5853 [atoC]) => MXAN_0704 [atoE]; MXAN_3791 [ACAT]/MXAN_6988 [ACAT]
* pilS -> the complex of pilR + rpoN (phosphorylation)
* the complex of pilR + rpoN => pilA
* MXAN_0168 [kinB] -> MXAN_0172 [algB] (phosphorylation)
* the complex of cheA group (cheA, cheA4, difE, frzE, cheA3, MXAN_6964 [cheA], MXAN_6951 [cheA], MXAN_6029 [cheA]) + difA group (difA, MXAN_2735 [mcp], MXAN_3754 [mcp], MXAN_6962 [mcp], MXAN_0227 [mcp], MXAN_0878 [mcp], MXAN_6950 [mcp]) + cheW group (cheW, frzA, difC, MXAN_6947 [cheW], MXAN_6949 [cheW], MXAN_6963 [cheW], MXAN_5151 [cheW], MXAN_4757 [cheW]) -> difD group (difD, cheY, MXAN_6033 [cheY], MXAN_6012 [cheY], MXAN_6965 [cheY], MXAN_0259 [cheY], MXAN_6968 [cheY], MXAN_6046 [cheY]); cheB3 group (cheB3, cheB, frzG, MXAN_6028 [cheB], MXAN_0714 [cheB]) (phosphorylation)
* cheB3 group -| difA group (demethylation)
* cheR group (cheR, frzF, MXAN_0713 [cheR], MXAN_6948 [cheR], MXAN_6031 [cheR]) -> difA group (methylation)
* MXAN_1552 [divK] -| MXAN_6335 [cckA] (indirect effect)
* MXAN_6223 [regB]/MXAN_6979 [regB] -> MXAN_6980 [regA] group (MXAN_6980 [regA], MXAN_6224 [regA], MXAN_4202 [regA], MXAN_0462 [regA]) (phosphorylation)
* MXAN_6980 [regA] group => MXAN_3921 [CYC]; MXAN_3952 [nifA]; ccoNO; ccoQ; ccoP; cydA; cydB

Genes:
* phoR1 (MXAN_4778): sensory box histidine kinase PhoR1 [K07636; EC 2.7.13.3]
* MXAN_5990: sensor histidine kinase [K07636; EC 2.7.13.3]
* phoB (MXAN_4787): phosphate regulon transcriptional regulatory protein PhoB [K07657]
* phoP1 (MXAN_4777): DNA-binding response regulator phoP1 [K07657]
* dotR (MXAN_6956): response regulator DotR [K07658]
* MXAN_1389: putative alkaline phosphatase [K01113; EC 3.1.3.1]
* pstS (MXAN_4788): phosphate ABC transporter, periplasmic phosphate-binding protein [K02040]
* MXAN_3605: response regulator [K07659]
* MXAN_2995: peptidase, S1C (protease Do) subfamily [K04771; EC 3.4.21.107]
* MXAN_6647: peptidase, S1C (protease DO) family [K04771; EC 3.4.21.107]
* MXAN_4045: putative lipoprotein [K04771; EC 3.4.21.107]
* MXAN_2084: peptidase, S1C (protease Do) subfamily [K04771; EC 3.4.21.107]
* MXAN_4330: periplasmic serine protease, DO/DeqQ family [K04771; EC 3.4.21.107]
* MXAN_3904: efflux transporter, RND family, MFP subunit [K07799]
* MXAN_5704: sensor histidine kinase [K07644; EC 2.7.13.3]
* MXAN_0989: cation efflux system protein CusB [K07798]
* MXAN_0988: cation efflux system protein CusA [K07787]
* MXAN_2437: RNA polymerase sigma factor, FliA/WhiG/SigD family [K02405]
* MXAN_0167: osmosensitive K+ channel His kinase sensor domain/universal stress domain protein [K07646; EC 2.7.13.3]
* kdpA (MXAN_0164): K+-transporting ATPase, A subunit [K01546]
* kdpB (MXAN_0165): K+-transporting ATPase, B subunit [K01547; EC 7.2.2.6]
* kdpC (MXAN_0166): K+-transporting ATPase, C subunit [K01548]
* MXAN_0602: cytochrome oxidase assembly protein [K02259; EC 1.17.99.9]
* MXAN_0706: sensory box histidine kinase [K07652; EC 2.7.13.3]
* MXAN_0643: sensory box histidine kinase [K07652; EC 2.7.13.3]
* MXAN_5505: response regulator [K07668]
* dnaA (MXAN_0001): chromosomal replication initiator protein DnaA [K02313]
* MXAN_6818: hypothetical protein [K14205; EC 2.3.2.3]
* ddpX (MXAN_6416): D-alanyl-D-alanine dipeptidase [K08641; EC 3.4.13.22]
* MXAN_3402: D-alanyl-D-alanine carboxypeptidase family protein [K07260; EC 3.4.17.14]
* MXAN_4997: VanW-like domain protein [K18346]
* MXAN_4253: response regulator [K02490]
* MXAN_1378: response regulator [K02490]
* MXAN_1280: histidine kinase family protein [K08082; EC 2.7.13.3]
* natA (MXAN_6827): sodium ABC tranporter ATP-binding protein NatA [K09697; EC 7.2.2.4]
* MXAN_6826: putative sodium ABC transporter, permease protein [K09696]
* MXAN_0311: DNA-binding response regulator, LuxR family [K07684]
* MXAN_5559: putative nitrate reductase, gamma subunit [K00374; EC 1.7.5.1, 1.7.99.-]
* MXAN_4071: sensor histidine kinase [K07777; EC 2.7.13.3]
* MXAN_5461: fatty acid desaturase family protein [K10255; EC 1.14.19.23, 1.14.19.45]
* MXAN_3495: fatty acid desaturase family protein [K10255; EC 1.14.19.23, 1.14.19.45]
* MXAN_3885: hypothetical protein [K27078]
* MXAN_3882: spore coat protein domain protein [K27078]
* MXAN_3884: hypothetical protein [K07346]
* MXAN_3883: protein transporter, outer membrane fimbrial usher porin (FUP) family [K07347]
* MXAN_5121: hypothetical protein [K02651]
* MXAN_4652: putative Flp pilus assembly protein CpaB [K02279]
* MXAN_3106: protein transporter, outer bacterial membrane secretin (secretin) family [K02280]
* MXAN_3107: type II/IV secretion system protein [K02283; EC 7.4.2.8]
* MXAN_0759: type II/IV secretion system ATPase, TadA family [K02283; EC 7.4.2.8]
* MXAN_4651: type II secretion system protein F domain protein [K12510]
* MXAN_4650: type II secretion system protein F domain protein [K12511]
* MXAN_6426: sigma-54 dependent transcriptional regulator, Fis family [K07712]
* MXAN_3692: sigma-54 dependent transcriptional regulator, Fis family [K07712]
* MXAN_5048: sigma-54 dependent transcriptional regulator, Fis family [K07712]
* glnA (MXAN_0912): glutamate--ammonia ligase [K01915; EC 6.3.1.2]
* MXAN_5630: glutamine synthetase family protein [K01915; EC 6.3.1.2]
* MXAN_1190: sensor histidine kinase [K13598; EC 2.7.13.3]
* MXAN_1189: sigma-54 dependent DNA-binding response regulator [K13599]
* MXAN_3952: sigma-54 dependent transcriptional regulator, Fis family [K02584]
* MXAN_4197: sensor histidine kinase [K07709; EC 2.7.13.3]
* MXAN_3812: sensor histidine kinase [K07709; EC 2.7.13.3]
* MXAN_4244: sensor histidine kinase / response regulator [K07709; EC 2.7.13.3]
* MXAN_4262: sensor histidine kinase [K07709; EC 2.7.13.3]
* MXAN_0459: sensor histidine kinase [K07709; EC 2.7.13.3]
* MXAN_1077: sensory box histidine kinase [K07709; EC 2.7.13.3]
* frgB (MXAN_1129): sensor histidine kinase FrgB [K07709; EC 2.7.13.3]
* MXAN_6015: sensor histidine kinase [K07709; EC 2.7.13.3]
* mrpA (MXAN_5123): sensor histidine kinase MrpA [K07709; EC 2.7.13.3]
* MXAN_3343: sensor histidine kinase [K07709; EC 2.7.13.3]
* MXAN_2516: sigma-54 dependent DNA-binding response regulator [K07713]
* MXAN_4580: sigma-54 dependent DNA-binding response regulator [K07713]
* nla19 (MXAN_1078): sigma-54 dependent DNA-binding response regulator Nla19 [K07713]
* sasR (MXAN_1245): sigma-54 dependent DNA-binding response regulator SasR [K07713]
* MXAN_3811: sigma-54 dependent DNA-binding reponse regulator [K07713]
* MXAN_4261: sigma-54 dependent DNA-binding response regulator [K07713]
* nla6 (MXAN_4042): sigma-54 dependent DNA-binding reponse regulator Nla6 [K07713]
* MXAN_5879: sigma-54 dependent transcriptional regulator, Fis family [K07713]
* MXAN_5777: sigma-54 dependent DNA-binding response regulator [K07714]
* frgC (MXAN_1128): sigma-54 dependent DNA-binding response regulator FrgC [K07714]
* mrpB (MXAN_5124): sigma-54 dependent DNA-binding response regulator MrpB [K07714]
* MXAN_3555: sigma-54 dependent DNA-binding response regulator [K07714]
* actB (MXAN_3214): sigma-54 activator protein ActB [K07714]
* MXAN_4196: sigma-54 dependent DNA-binding response regulator [K07714]
* MXAN_0907: sigma-54 dependent transcriptional regulator, Fis family [K07714]
* MXAN_0937: sigma-54 dependent DNA-binding response regulator [K07714]
* nla28 (MXAN_1167): sigma-54 dependent DNA-binding reponse regulator Nla28 [K07714]
* MXAN_5853: sigma-54 dependent DNA-binding response regulator [K07714]
* MXAN_0704: short-chain fatty acid transporter [K02106]
* MXAN_3791: acetyl-CoA acetyltransferase [K00626; EC 2.3.1.9]
* MXAN_6988: acetyl-CoA acetyltransferase family protein [K00626; EC 2.3.1.9]
* MXAN_2970: sodium:dicarboxylate symporter family protein [K11103]
* pilS (MXAN_5785): pilin regulatory protein PilS [K02668; EC 2.7.13.3]
* pilR (MXAN_5784): pilin regulatory protein PilR [K02667]
* rpoN (MXAN_1061): RNA polymerase sigma-54 factor [K03092]
* pilA (MXAN_5783): pilin [K02650]
* MXAN_0168: sensory box histidine kinase [K11383; EC 2.7.13.3]
* MXAN_0172: sigma-54 dependent DNA-binding response regulator [K11384]
* MXAN_3095: sigma-54 dependent transcriptional regulator, Fis family [K07715]
* MXAN_4339: sigma-54 dependent trancsriptional regulator, Fis family [K07715]
* MXAN_0713: methyltransferase, CheR family [K00575; EC 2.1.1.80]
* cheR (MXAN_5144): chemotaxis protein methyltransferase CheR [K00575; EC 2.1.1.80]
* frzF (MXAN_4138): protein methyltransferase FrzF [K00575; EC 2.1.1.80]
* cheR (MXAN_2682): chemotaxis protein methyltransferase CheR [K00575; EC 2.1.1.80]
* cheR (MXAN_4753): chemotaxis protein methyltransferase CheR [K00575; EC 2.1.1.80]
* MXAN_6948: putative chemotaxis protein methyltransferase CheR [K00575; EC 2.1.1.80]
* cheR (MXAN_6960): chemotaxis protein methyltransferase CheR [K00575; EC 2.1.1.80]
* cheR (MXAN_7103): CheR methyltransferase, SAM binding domain [K00575; EC 2.1.1.80]
* MXAN_6031: putative chemotaxis protein methyltransferase CheR [K00575; EC 2.1.1.80]
* MXAN_2735: methyl-accepting chemotaxis protein [K03406]
* MXAN_3754: putative methyl-accepting chemotaxis protein [K03406]
* difA (MXAN_6696): methyl-accepting chemotaxis protein DifA [K03406]
* MXAN_6962: methyl-accepting chemotaxis protein [K03406]
* MXAN_0227: methyl-accepting chemotaxis protein [K03406]
* MXAN_0878: methyl-accepting chemotaxis protein [K03406]
* MXAN_6950: methyl-accepting chemotaxis protein [K03406]
* cheW (MXAN_2681): chemotaxis coupling protein CheW [K03408]
* cheW (MXAN_2685): chemotaxis protein CheW [K03408]
* cheW (MXAN_4756): chemotaxis protein CheW [K03408]
* MXAN_6947: putative chemotaxis protein, CheW [K03408]
* MXAN_6949: putative chemotaxis protein CheW [K03408]
* MXAN_6963: putative chemotaxis protein CheW [K03408]
* frzA (MXAN_4143): frizzy aggregation protein A [K03408]
* difC (MXAN_6694): fibril biogenesis regulator DifC [K03408]
* MXAN_5151: chemotaxis coupling protein CheW [K03408]
* MXAN_4757: putative chemotaxis protein CheW [K03408]
* cheA (MXAN_4758): chemotaxis protein CheA [K03407; EC 2.7.13.3]
* cheA4 (MXAN_2686): sensor histidine kinase/response regulator CheA4 [K03407; EC 2.7.13.3]
* difE (MXAN_6692): histidine kinase DifE [K03407; EC 2.7.13.3]
* MXAN_6964: putative chemotaxis protein CheA [K03407; EC 2.7.13.3]
* MXAN_6951: sensor histidine kinase/response regulator [K03407; EC 2.7.13.3]
* MXAN_6029: chemotaxis sensor histidine kinase/response regulator [K03407; EC 2.7.13.3]
* frzE (MXAN_4140): gliding motility regulatory protein [K03407; EC 2.7.13.3]
* cheA3 (MXAN_5147): sensor histidine kinase/response regulator CheA3 [K03407; EC 2.7.13.3]
* difD (MXAN_6693): fibril biogenesis regulator DifD [K03413]
* MXAN_6033: putative chemotaxis protein CheY [K03413]
* cheY (MXAN_4751): chemotaxis protein CheY [K03413]
* cheY (MXAN_4759): chemotaxis protein CheY [K03413]
* MXAN_6012: response regulator [K03413]
* MXAN_6965: putative chemotaxis protein CheY [K03413]
* MXAN_0259: response regulator [K03413]
* MXAN_6968: response regulator [K03413]
* MXAN_6046: response regulator [K03413]
* MXAN_6028: putative protein-glutamate methylesterase CheB [K03412; EC 3.1.1.61, 3.5.1.44]
* MXAN_0714: protein-glutamate methylesterase domain protein [K03412; EC 3.1.1.61, 3.5.1.44]
* cheB3 (MXAN_5145): protein-glutamate methylesterase CheB3 [K03412; EC 3.1.1.61, 3.5.1.44]
* cheB (MXAN_4752): protein-glutamate methylesterase [K03412; EC 3.1.1.61, 3.5.1.44]
* cheB (MXAN_6952): protein-glutamate methylesterase [K03412; EC 3.1.1.61, 3.5.1.44]
* cheB (MXAN_6959): protein-glutamate methylesterase [K03412; EC 3.1.1.61, 3.5.1.44]
* frzG (MXAN_4139): protein-glutatmate methylesterase FrzG [K03412; EC 3.1.1.61, 3.5.1.44]
* cheY4 (MXAN_2684): response regulator CheY4 [K02657]
* MXAN_1552: response regulator [K11443]
* MXAN_6335: sensor histidine kinase/response regulator [K13587; EC 2.7.13.3]
* MXAN_3782: cyclic nucleotide-binding domain protein [K10914]
* MXAN_2702: cyclic nucleotide-binding domain protein [K10914]
* MXAN_1953: cyclic nucleotide-binding domain protein [K10914]
* MXAN_1918: cyclic nucleotide-binding domain protein [K10914]
* mrpC (MXAN_5125): transcriptional regulator MrpC [K10914]
* MXAN_6223: sensor histidine kinase [K15011; EC 2.7.13.3]
* MXAN_6979: sensor histidine kinase [K15011; EC 2.7.13.3]
* MXAN_6980: DNA-binding response regulator, Fis family [K15012]
* MXAN_6224: DNA-binding response regulator, Fis family [K15012]
* MXAN_4202: response regulator [K15012]
* MXAN_0462: response regulator [K15012]
* MXAN_3921: cytochrome c family protein [K08738]
* ccoNO (MXAN_5541): cytochrome c oxidase, cbb3-type, subunit I/II [K15862; EC 7.1.1.9]
* ccoQ (MXAN_5540): cytochrome c oxidase, cbb3-type, CcoQ subunit [K00407]
* ccoP (MXAN_5539): cytochrome c oxidase, cbb3-type, subunit III [K00406]
* cydA (MXAN_6913): cytochrome d ubiquinol oxidase, subunit I [K00425; EC 7.1.1.7]
* cydB (MXAN_6912): cytochrome d ubiquinol oxidase, subunit II [K00426; EC 7.1.1.7]
* MXAN_3905: efflux transporter, outer membrane efflux protein [K12340]
* MXAN_4176: outer membrane efflux protein [K12340]
* MXAN_6176: outer membrane efflux protein [K12340]
* MXAN_1915: polysaccharide biosynthesis/export protein [K01991]
* MXAN_3225: polysaccharide biosynthesis/export protein [K01991]
* MXAN_7417: polysaccharide biosynthesis/export protein [K01991]
* MXAN_1101: UDP-N-acetylglucosamine 2-epimerase [K01791; EC 5.1.3.14]
* celA (MXAN_4837): endoglucanase [K01179; EC 3.2.1.4]
* MXAN_0229: sensor histidine kinase/response regulator [K20974; EC 2.7.13.3]

This pathway is Two-component system - Myxococcus xanthus.
KEGG pathway mxa02020
Class: Environmental Information Processing > Signal transduction
